UMP biosynthesis via de novo pathway in Cylindrobasidium torrendii FP15055 ss-10

Class: Pyrimidine metabolism. Proteins placed by automatic annotation (unreviewed entries).

Sub-pathway: (S)-dihydroorotate from bicarbonate
Step 2 of 3: aspartate carbamoyltransferase (EC 2.1.3.2); carbamoyl-phosphate synthase (glutamine-hydrolyzing) (EC 6.3.5.5); carbamoyl-phosphate synthase (ammonia) (EC 6.3.4.16); glutaminase (EC 3.5.1.2). Genes: CYLTODRAFT_485085 (A0A0D7BWD8)
  carbamoyl phosphate + L-aspartate = N-carbamoyl-L-aspartate + phosphate + H(+) [RHEA:20013]
  hydrogencarbonate + L-glutamine + 2 ATP + H2O = carbamoyl phosphate + L-glutamate + 2 ADP + phosphate + 2 H(+) [RHEA:18633]
  hydrogencarbonate + NH4(+) + 2 ATP = carbamoyl phosphate + 2 ADP + phosphate + 2 H(+) [RHEA:18029]
  L-glutamine + H2O = L-glutamate + NH4(+) [RHEA:15889]

Sub-pathway: orotate from (S)-dihydroorotate (quinone route)
Step 1 of 1: dihydroorotate dehydrogenase (quinone) (EC 1.3.5.2). Genes: CYLTODRAFT_422662 (A0A0D7BAT1)
  (S)-dihydroorotate + a quinone = orotate + a quinol [RHEA:30187]

Sub-pathway: UMP from orotate
Step 2 of 2: orotidine-5'-phosphate decarboxylase (EC 4.1.1.23). Genes: CYLTODRAFT_431118 (A0A0D7BEE2)
  orotidine 5'-phosphate + H(+) = UMP + CO2 [RHEA:11596]

Not placed at a step:
Other members. Genes: CYLTODRAFT_359997 (A0A0D7AZN0), CYLTODRAFT_491146 (A0A0D7B9C0), CYLTODRAFT_416511 (A0A0D7BW52)
